aerobic respiration I (cytochrome c)

Organism: Zea mays Ms71
Source: MaizeGDB_E2P2_Ms71 E2P2 pathway table (computationally predicted pathway/genome database)

Reaction steps:
1. 5 H+ [in] + NADH [in] + a ubiquinone <=> 4 H+ [out] + NAD+ [in] + a ubiquinol (EC 7.1.1.2; NADH-DEHYDROG-A-RXN; location: inner membrane (sensu Gram-negative Bacteria))
   no enzyme is linked to this step in the database
2. a ubiquinol + 2 oxidized c-type cytochrome [out] => 2 H+ [out] + a ubiquinone + 2 reduced c-type cytochrome [out] (EC 7.1.1.8; 1.10.2.2-RXN)
   no enzyme is linked to this step in the database
3. dioxygen [in] + 8 H+ [in] + 4 reduced c-type cytochrome [out] => 4 H+ [out] + 2 H2O [in] + 4 oxidized c-type cytochrome [out] (EC 7.1.1.9; CYTOCHROME-C-OXIDASE-RXN)
   enzyme: cytochrome-c oxidase, encoded by Zm00035ab000040, Zm00035ab003260, Zm00035ab003670, Zm00035ab005790, Zm00035ab006760, Zm00035ab010940, Zm00035ab011250, Zm00035ab012710, Zm00035ab013550, Zm00035ab015680, Zm00035ab019740, Zm00035ab020970, Zm00035ab022740, Zm00035ab024530, Zm00035ab025550, Zm00035ab029530, Zm00035ab031690, Zm00035ab033560, Zm00035ab036400, Zm00035ab036930, Zm00035ab038690, Zm00035ab042500, Zm00035ab052550, Zm00035ab053560, Zm00035ab054370, Zm00035ab056440, Zm00035ab058360, Zm00035ab060660, Zm00035ab060850, Zm00035ab062430, Zm00035ab065940, Zm00035ab065980, Zm00035ab066590, Zm00035ab066910, Zm00035ab067560, Zm00035ab073580, Zm00035ab074780, Zm00035ab075940, Zm00035ab077950, Zm00035ab078910, Zm00035ab079280, Zm00035ab079680, Zm00035ab079720, Zm00035ab086010, Zm00035ab086220, Zm00035ab086250, Zm00035ab087090, Zm00035ab088850, Zm00035ab097400, Zm00035ab098770, Zm00035ab099050, Zm00035ab099590, Zm00035ab105560, Zm00035ab112990, Zm00035ab113790, Zm00035ab117410, Zm00035ab117680, Zm00035ab117810, Zm00035ab119870, Zm00035ab120380, Zm00035ab120970, Zm00035ab125850, Zm00035ab127910, Zm00035ab128700, Zm00035ab130840, Zm00035ab133480, Zm00035ab134230, Zm00035ab139160, Zm00035ab140350, Zm00035ab142660, Zm00035ab143700, Zm00035ab144780, Zm00035ab144930, Zm00035ab145250, Zm00035ab148020, Zm00035ab148090, Zm00035ab149930, Zm00035ab150210, Zm00035ab153050, Zm00035ab154260, Zm00035ab154400, Zm00035ab154690, Zm00035ab157790, Zm00035ab158920, Zm00035ab159970, Zm00035ab164790, Zm00035ab166010, Zm00035ab166050, Zm00035ab166190, Zm00035ab167050, Zm00035ab167790, Zm00035ab167900, Zm00035ab170410, Zm00035ab174370, Zm00035ab175110, Zm00035ab175170, Zm00035ab178430, Zm00035ab182790, Zm00035ab189160, Zm00035ab193940, Zm00035ab194460, Zm00035ab194480, Zm00035ab194500, Zm00035ab196520, Zm00035ab199820, Zm00035ab202150, Zm00035ab202360, Zm00035ab205420, Zm00035ab205970, Zm00035ab208800, Zm00035ab209310, Zm00035ab214040, Zm00035ab217120, Zm00035ab217670, Zm00035ab218420, Zm00035ab219790, Zm00035ab220410, Zm00035ab223810, Zm00035ab226510, Zm00035ab228120, Zm00035ab229030, Zm00035ab230660, Zm00035ab232650, Zm00035ab233580, Zm00035ab234170, Zm00035ab234330, Zm00035ab234710, Zm00035ab234900, Zm00035ab238440, Zm00035ab238610, Zm00035ab240520, Zm00035ab249430, Zm00035ab249670, Zm00035ab251480, Zm00035ab252350, Zm00035ab252530, Zm00035ab252620, Zm00035ab256380, Zm00035ab258990, Zm00035ab259800, Zm00035ab260740, Zm00035ab262520, Zm00035ab262940, Zm00035ab263870, Zm00035ab264710, Zm00035ab269180, Zm00035ab269660, Zm00035ab270380, Zm00035ab273220, Zm00035ab273860, Zm00035ab274040, Zm00035ab275890, Zm00035ab277880, Zm00035ab277920, Zm00035ab278290, Zm00035ab286770, Zm00035ab287480, Zm00035ab288540, Zm00035ab288800, Zm00035ab290120, Zm00035ab290200, Zm00035ab290710, Zm00035ab291070, Zm00035ab292470, Zm00035ab294770, Zm00035ab295770, Zm00035ab296290, Zm00035ab299110, Zm00035ab299470, Zm00035ab304770, Zm00035ab305220, Zm00035ab307790, Zm00035ab307950, Zm00035ab308810, Zm00035ab308940, Zm00035ab309830, Zm00035ab311960, Zm00035ab315350, Zm00035ab316820, Zm00035ab317060, Zm00035ab317660, Zm00035ab322130, Zm00035ab322180, Zm00035ab322380, Zm00035ab325130, Zm00035ab325300, Zm00035ab328720, Zm00035ab329170, Zm00035ab330150, Zm00035ab333810, Zm00035ab339300, Zm00035ab340780, Zm00035ab340790, Zm00035ab341390, Zm00035ab341830, Zm00035ab342980, Zm00035ab343470, Zm00035ab346520, Zm00035ab346680, Zm00035ab350060, Zm00035ab352450, Zm00035ab357600, Zm00035ab358180, Zm00035ab358350, Zm00035ab361520, Zm00035ab370970, Zm00035ab370980, Zm00035ab371580, Zm00035ab371740, Zm00035ab372580, Zm00035ab373010, Zm00035ab377170, Zm00035ab378640, Zm00035ab378650, Zm00035ab378660, Zm00035ab384170, Zm00035ab386250, Zm00035ab386380, Zm00035ab386850, Zm00035ab388480, Zm00035ab388490, Zm00035ab392790, Zm00035ab402060, Zm00035ab402810, Zm00035ab404870, Zm00035ab410460, Zm00035ab411180, Zm00035ab413920, Zm00035ab416330, Zm00035ab417190, Zm00035ab418370, Zm00035ab419830, Zm00035ab422120, Zm00035ab425740, Zm00035ab426420, Zm00035ab427880, Zm00035ab429200, Zm00035ab429380, Zm00035ab433220, Zm00035ab434490, Zm00035ab437300, Zm00035ab439150, Zm00035ab439690, Zm00035ab439830, Zm00035ab439850, Zm00035ab441340, Zm00035ab441510, Zm00035ab441850, Zm00035ab443610, Zm00035ab448250, Zm00035ab449280, Zm00035ab450520, Zm00035ab450730, Zm00035ab451570, Zm00035ab452090, Zm00035ab452680, Zm00035ab455020, Zm00035ab455060, Zm00035ab455070, Zm00035ab455950, Zm00035ab456270, Zm00035ab458040, Zm00035ab458410, Zm00035ab458720, Zm00035ab458730, Zm00035ab458790, Zm00035ab461170
4. a ubiquinone + succinate [in] => a ubiquinol + fumarate [in] (EC 1.3.5.1; SUCCINATE-DEHYDROGENASE-UBIQUINONE-RXN; location: inner membrane (sensu Gram-negative Bacteria))
   enzyme: succinate dehydrogenase, encoded by Zm00035ab046280, Zm00035ab101030, Zm00035ab121320, Zm00035ab178790, Zm00035ab193170, Zm00035ab226190, Zm00035ab228330, Zm00035ab236740, Zm00035ab271670, Zm00035ab300310, Zm00035ab302100, Zm00035ab310970, Zm00035ab322210, Zm00035ab350900, Zm00035ab389180, Zm00035ab434060, Zm00035ab434110

Genes (284): Zm00035ab000040, Zm00035ab003260, Zm00035ab003670, Zm00035ab005790, Zm00035ab006760, Zm00035ab010940, Zm00035ab011250, Zm00035ab012710, Zm00035ab013550, Zm00035ab015680, Zm00035ab019740, Zm00035ab020970, Zm00035ab022740, Zm00035ab024530, Zm00035ab025550, Zm00035ab029530, Zm00035ab031690, Zm00035ab033560, Zm00035ab036400, Zm00035ab036930, Zm00035ab038690, Zm00035ab042500, Zm00035ab052550, Zm00035ab053560, Zm00035ab054370, Zm00035ab056440, Zm00035ab058360, Zm00035ab060660, Zm00035ab060850, Zm00035ab062430, Zm00035ab065940, Zm00035ab065980, Zm00035ab066590, Zm00035ab066910, Zm00035ab067560, Zm00035ab073580, Zm00035ab074780, Zm00035ab075940, Zm00035ab077950, Zm00035ab078910, Zm00035ab079280, Zm00035ab079680, Zm00035ab079720, Zm00035ab086010, Zm00035ab086220, Zm00035ab086250, Zm00035ab087090, Zm00035ab088850, Zm00035ab097400, Zm00035ab098770, Zm00035ab099050, Zm00035ab099590, Zm00035ab105560, Zm00035ab112990, Zm00035ab113790, Zm00035ab117410, Zm00035ab117680, Zm00035ab117810, Zm00035ab119870, Zm00035ab120380, Zm00035ab120970, Zm00035ab125850, Zm00035ab127910, Zm00035ab128700, Zm00035ab130840, Zm00035ab133480, Zm00035ab134230, Zm00035ab139160, Zm00035ab140350, Zm00035ab142660, Zm00035ab143700, Zm00035ab144780, Zm00035ab144930, Zm00035ab145250, Zm00035ab148020, Zm00035ab148090, Zm00035ab149930, Zm00035ab150210, Zm00035ab153050, Zm00035ab154260, Zm00035ab154400, Zm00035ab154690, Zm00035ab157790, Zm00035ab158920, Zm00035ab159970, Zm00035ab164790, Zm00035ab166010, Zm00035ab166050, Zm00035ab166190, Zm00035ab167050, Zm00035ab167790, Zm00035ab167900, Zm00035ab170410, Zm00035ab174370, Zm00035ab175110, Zm00035ab175170, Zm00035ab178430, Zm00035ab182790, Zm00035ab189160, Zm00035ab193940, Zm00035ab194460, Zm00035ab194480, Zm00035ab194500, Zm00035ab196520, Zm00035ab199820, Zm00035ab202150, Zm00035ab202360, Zm00035ab205420, Zm00035ab205970, Zm00035ab208800, Zm00035ab209310, Zm00035ab214040, Zm00035ab217120, Zm00035ab217670, Zm00035ab218420, Zm00035ab219790, Zm00035ab220410, Zm00035ab223810, Zm00035ab226510, Zm00035ab228120, Zm00035ab229030, Zm00035ab230660, Zm00035ab232650, Zm00035ab233580, Zm00035ab234170, Zm00035ab234330, Zm00035ab234710, Zm00035ab234900, Zm00035ab238440, Zm00035ab238610, Zm00035ab240520, Zm00035ab249430, Zm00035ab249670, Zm00035ab251480, Zm00035ab252350, Zm00035ab252530, Zm00035ab252620, Zm00035ab256380, Zm00035ab258990, Zm00035ab259800, Zm00035ab260740, Zm00035ab262520, Zm00035ab262940, Zm00035ab263870, Zm00035ab264710, Zm00035ab269180, Zm00035ab269660, Zm00035ab270380, Zm00035ab273220, Zm00035ab273860, Zm00035ab274040, Zm00035ab275890, Zm00035ab277880, Zm00035ab277920, Zm00035ab278290, Zm00035ab286770, Zm00035ab287480, Zm00035ab288540, Zm00035ab288800, Zm00035ab290120, Zm00035ab290200, Zm00035ab290710, Zm00035ab291070, Zm00035ab292470, Zm00035ab294770, Zm00035ab295770, Zm00035ab296290, Zm00035ab299110, Zm00035ab299470, Zm00035ab304770, Zm00035ab305220, Zm00035ab307790, Zm00035ab307950, Zm00035ab308810, Zm00035ab308940, Zm00035ab309830, Zm00035ab311960, Zm00035ab315350, Zm00035ab316820, Zm00035ab317060, Zm00035ab317660, Zm00035ab322130, Zm00035ab322180, Zm00035ab322380, Zm00035ab325130, Zm00035ab325300, Zm00035ab328720, Zm00035ab329170, Zm00035ab330150, Zm00035ab333810, Zm00035ab339300, Zm00035ab340780, Zm00035ab340790, Zm00035ab341390, Zm00035ab341830, Zm00035ab342980, Zm00035ab343470, Zm00035ab346520, Zm00035ab346680, Zm00035ab350060, Zm00035ab352450, Zm00035ab357600, Zm00035ab358180, Zm00035ab358350, Zm00035ab361520, Zm00035ab370970, Zm00035ab370980, Zm00035ab371580, Zm00035ab371740, Zm00035ab372580, Zm00035ab373010, Zm00035ab377170, Zm00035ab378640, Zm00035ab378650, Zm00035ab378660, Zm00035ab384170, Zm00035ab386250, Zm00035ab386380, Zm00035ab386850, Zm00035ab388480, Zm00035ab388490, Zm00035ab392790, Zm00035ab402060, Zm00035ab402810, Zm00035ab404870, Zm00035ab410460, Zm00035ab411180, Zm00035ab413920, Zm00035ab416330, Zm00035ab417190, Zm00035ab418370, Zm00035ab419830, Zm00035ab422120, Zm00035ab425740, Zm00035ab426420, Zm00035ab427880, Zm00035ab429200, Zm00035ab429380, Zm00035ab433220, Zm00035ab434490, Zm00035ab437300, Zm00035ab439150, Zm00035ab439690, Zm00035ab439830, Zm00035ab439850, Zm00035ab441340, Zm00035ab441510, Zm00035ab441850, Zm00035ab443610, Zm00035ab448250, Zm00035ab449280, Zm00035ab450520, Zm00035ab450730, Zm00035ab451570, Zm00035ab452090, Zm00035ab452680, Zm00035ab455020, Zm00035ab455060, Zm00035ab455070, Zm00035ab455950, Zm00035ab456270, Zm00035ab458040, Zm00035ab458410, Zm00035ab458720, Zm00035ab458730, Zm00035ab458790, Zm00035ab461170, Zm00035ab046280, Zm00035ab101030, Zm00035ab121320, Zm00035ab178790, Zm00035ab193170, Zm00035ab226190, Zm00035ab228330, Zm00035ab236740, Zm00035ab271670, Zm00035ab300310, Zm00035ab302100, Zm00035ab310970, Zm00035ab322210, Zm00035ab350900, Zm00035ab389180, Zm00035ab434060, Zm00035ab434110

Identifier: PWY-3781
Pathway class: Aerobic Respiration; Electron Transfer Chains
Evidence in the reference record: computational

Summary (from the reference record of this pathway):
NADH and FADH2 are formed in the glycolytic and TCA cycles. Each of these energy-rich molecules has a pair of electrons with high transfer potential. The free energy liberated during transfer of those electrons can be used for synthesizing ATP. This electron transfer is performed by a series of four large electron carriers complexes also known as complex I-IV (electron transport chain or respiratory chain), present in the inner mitochondrial membrane. These complexes facilitate the passage of electrons from lower to higher redox potentials. Of those complexes, complex I and II are involved in the oxidation of NADH and FADH2. The flow of electrons resulting from this oxidation causes protons to be pumped from the matrix side to the intermembrane space. This flow generates a proton-motive force composed of a pH gradient and a membrane potential. Those protons flow back into the matrix through various routes. Particularly, protons flow back through the ATP-synthesizing complex embedded in the mitochondrial membrane leading to the synthesis of ATP. Aerobic respiration combines the transport of electrons resulting from the oxidation of NADH and FADH2, paralleled with the creation of a proton gradient and accompanying membrane potential, leading to the synthesis of ATP.
